Organism: Rhizobium album. Proteins placed by automatic annotation (unreviewed entries).

Member: phosphatidylglycerol--prolipoprotein diacylglyceryl transferase (EC 2.5.1.145). Genes: lgt (DEM27_29925, A0A2U2DHC8)
  L-cysteinyl-[prolipoprotein] + a 1,2-diacyl-sn-glycero-3-phospho-(1'-sn-glycerol) = an S-1,2-diacyl-sn-glyceryl-L-cysteinyl-[prolipoprotein] + sn-glycerol 1-phosphate + H(+) [RHEA:56712]

Pathway: lipoprotein biosynthesis (diacylglyceryl transfer) (protein modification) in Rhizobium album.
